Murein Biosynthesis in Nocardia jiangxiensis NBRC 101359
Subsystem of EMBL GEMs Nocardia jiangxiensis NBRC 101359, a genome-scale metabolic model of Nocardia jiangxiensis NBRC 101359. It holds 11 reactions and 4 genes.
The model file names no subsystems; reactions are grouped by the subsystem or pathway that their identifiers have in BiGG, VMH, KEGG or MetaCyc, so a group may be only a fragment of its pathway.

reaction | equation | compartment | EC | gene rule | PMID
MDDCP5pp: Murein D,D-carboxypeptidase (murein5p3p) (periplasm) | H2O + Two linked disacharide pentapeptide and tripeptide murein units (uncrosslinked, middle of chain) → D-Alanine + Two linked disacharide tetrapeptide and tripeptide murein units (uncrosslinked, middle of chain) | periplasm | 3.4.16.4 | WP_040828353.1 | -
MLDCP2Bpp: Murein L,D-carboxypeptidase (murein4p3p) (periplasm) | H2O + Two linked disacharide tetrapeptide and tripeptide murein units (uncrosslinked, middle of chain) → D-Alanine + Two linked disacharide tripeptide murein units (uncrosslinked, middle of chain) | periplasm | 3.4.17.13 | - | -
MPTG: Murein polymerizing transglycosylase | 2 Undecaprenyl-diphospho-N-acetylmuramoyl-(N-acetylglucosamine)-L-ala-D-glu-meso-2,6-diaminopimeloyl-D-ala-D-ala [cytosol] → 2 H+ [cytosol] + 2 Undecaprenyl diphosphate [cytosol] + Two linked disacharide pentapeptide murein units (uncrosslinked, middle of chain) [periplasm] | several | - | WP_083896116.1 | -
MCTP1App: Murein crosslinking transpeptidase 1A:(A2pm->D-ala) (periplasm) | Two linked disacharide pentapeptide murein units (uncrosslinked, middle of chain) → D-Alanine + Two disacharide linked murein units, pentapeptide crosslinked tetrapeptide (A2pm->D-ala) (middle of chain) | periplasm | - | WP_040817003.1 or WP_051193448.1 | -
MDDCP1pp: Murein D,D-carboxypeptidase (murein5px4p) (periplasm) | H2O + Two disacharide linked murein units, pentapeptide crosslinked tetrapeptide (A2pm->D-ala) (middle of chain) → D-Alanine + Two disacharide linked murein units, tetrapeptide corsslinked tetrapeptide (A2pm->D-ala) (middle of chain) | periplasm | 3.4.16.4 | WP_040828353.1 | -
MCTP1Bpp: Murein crosslinking transpeptidase 1B:(A2pm->A2pm) (periplasm) | Two linked disacharide pentapeptide murein units (uncrosslinked, middle of chain) → D-Alanyl-D-alanine + Two disacharide linked murein units, pentapeptide corsslinked tripeptide (A2pm->A2pm) (middle of chain) | periplasm | - | WP_040817003.1 | -
MDDCP3pp: Murein D,D-carboxypeptidase (murein5p5p) (periplasm) | H2O + Two linked disacharide pentapeptide murein units (uncrosslinked, middle of chain) → D-Alanine + Two linked disacharide pentapeptide and tetrapeptide murein units (uncrosslinked, middle of chain) | periplasm | 3.4.16.4 | WP_040828353.1 | -
MDDCP4pp: Murein D,D-carboxypeptidase (murein5p4p) (periplasm) | H2O + Two linked disacharide pentapeptide and tetrapeptide murein units (uncrosslinked, middle of chain) → D-Alanine + Two linked disacharide tetrapeptide murein units (uncrosslinked, middle of chain) | periplasm | 3.4.16.4 | WP_040828353.1 | -
MPTG2: Murein polymerizing transglycosylase 2 (three linked units) | Undecaprenyl-diphospho-N-acetylmuramoyl-(N-acetylglucosamine)-L-ala-D-glu-meso-2,6-diaminopimeloyl-D-ala-D-ala [cytosol] + Two linked disacharide pentapeptide murein units (uncrosslinked, middle of chain) [periplasm] → H+ [cytosol] + Undecaprenyl diphosphate [cytosol] + Three linked disacharide pentapeptide murein units (uncrosslinked, middle of chain) [periplasm] | several | - | - | -
MCTP2App: Murein crosslinking transpeptidase 1A:(A2pm->D-ala) (periplasm) | Three linked disacharide pentapeptide murein units (uncrosslinked, middle of chain) → 2 D-Alanine + Three disacharide linked murein units (pentapeptide crosslinked tetrapeptide (A2pm->D-ala) tetrapeptide corsslinked tetrapeptide (A2pm->D-ala)) (middle of chain) | periplasm | - | WP_040817003.1 or WP_051193448.1 | -
MDDCP2pp: Murein D,D-carboxypeptidase (murein5px4px4p) (periplasm) | H2O + Three disacharide linked murein units (pentapeptide crosslinked tetrapeptide (A2pm->D-ala) tetrapeptide corsslinked tetrapeptide (A2pm->D-ala)) (middle of chain) → D-Alanine + Three disacharide linked murein units (tetrapeptide crosslinked tetrapeptide (A2pm->D-ala) & tetrapeptide corsslinked tetrapeptide (A2pm->D-ala)) (middle of chain) | periplasm | 3.4.16.4 | WP_040828353.1 | -

Genes: WP_040817003.1, WP_051193448.1, WP_040828353.1, WP_083896116.1